One subsystem of KBase model GCF_000069025.1, a genome-scale metabolic model of Halobacterium salinarum R1: 38 reactions and 27 genes.
The model file names no subsystems; reactions are grouped by the subsystem or pathway that their identifiers have in BiGG, VMH, KEGG or MetaCyc, so a group may be only a fragment of its pathway.

1. Lead (Pb+2) ABC transporter
   H2O [cytosol] + ATP [cytosol] + Pb [cytosol] -> ADP [cytosol] + Phosphate [cytosol] + H+ [cytosol] + Pb [extracellular space]
   Genes: OE_RS08555 and OE_RS00630 and OE_RS02735

2. oligopeptide-transporting ATPase, EC 3.6.3.23, 3.A.1.5.-
   H2O [cytosol] + ATP [cytosol] + L-alanylglycine [extracellular space] -> ADP [cytosol] + Phosphate [cytosol] + H+ [cytosol] + L-alanylglycine [cytosol]
   Genes: OE_RS09225 or (OE_RS09185 and OE_RS10320)

3. Dipeptide transport via ABC system (ala-thr), EC 3.A.1.5.-
   H2O [cytosol] + ATP [cytosol] + ala-L-Thr-L [extracellular space] -> ADP [cytosol] + Phosphate [cytosol] + H+ [cytosol] + ala-L-Thr-L [cytosol]
   Genes: OE_RS09225 or (OE_RS09185 and OE_RS10320)

4. phosphate ABC transporter permease protein
   PPi [cytosol] + H+ [cytosol] -> PPi [extracellular space] + H+ [extracellular space]
   Genes: OE_RS12460 and OE_RS02945 and OE_RS09000

5. Dipeptide transport via ABC system (ala-glu), EC 3.A.1.5.-
   H2O [cytosol] + ATP [cytosol] + ala-L-glu-L [extracellular space] -> ADP [cytosol] + Phosphate [cytosol] + H+ [cytosol] + ala-L-glu-L [cytosol]
   Genes: OE_RS09225 or (OE_RS09185 and OE_RS10320)

6. oligopeptide-transporting ATPase, EC 3.6.3.23, 3.A.1.5.-
   H2O [cytosol] + ATP [cytosol] + Cys-Gly [extracellular space] -> ADP [cytosol] + Phosphate [cytosol] + H+ [cytosol] + Cys-Gly [cytosol]
   Genes: OE_RS09225 or (OE_RS09185 and OE_RS10320)

7. oligopeptide-transporting ATPase, EC 3.6.3.23, 3.A.1.5.-
   H2O [cytosol] + ATP [cytosol] + Gly-Met [extracellular space] -> ADP [cytosol] + Phosphate [cytosol] + H+ [cytosol] + Gly-Met [cytosol]
   Genes: OE_RS09225 or (OE_RS09185 and OE_RS10320)

8. cytochrome oxidase bo3 (ubiquinol-8: 2.5 protons)
   0.5 O2 [cytosol] + 2.5 H+ [cytosol] + Ubiquinol-8 [cytosol] -> H2O [cytosol] + 2.5 H+ [extracellular space] + Ubiquinone-8 [cytosol]
   Genes: (OE_RS10710 and OE_RS10715 and OE_RS11645 and OE_RS11650) or sdhC or OE_RS02280

9. oligopeptide-transporting ATPase, EC 3.6.3.23, 3.A.1.5.-
   H2O [cytosol] + ATP [cytosol] + ala-L-asp-L [extracellular space] -> ADP [cytosol] + Phosphate [cytosol] + H+ [cytosol] + ala-L-asp-L [cytosol]
   Genes: OE_RS09225 or (OE_RS09185 and OE_RS10320)

10. Gly-Phe ABC transporters, EC 3.A.1.5.-
   H2O [cytosol] + ATP [cytosol] + Gly-Phe [extracellular space] -> ADP [cytosol] + Phosphate [cytosol] + H+ [cytosol] + Gly-Phe [cytosol]
   Genes: OE_RS09225 or (OE_RS09185 and OE_RS10320)

11. ferrichrome transport via ABC system
   H2O [cytosol] + ATP [cytosol] + Ferrichrome [extracellular space] -> ADP [cytosol] + Phosphate [cytosol] + H+ [cytosol] + Ferrichrome [cytosol]
   Genes: OE_RS09955

12. Gly-Cys ABC transporters, EC 3.A.1.5.-
   H2O [cytosol] + ATP [cytosol] + Gly-Cys [extracellular space] -> ADP [cytosol] + Phosphate [cytosol] + H+ [cytosol] + Gly-Cys [cytosol]
   Genes: OE_RS09225 or (OE_RS09185 and OE_RS10320)

13. oligopeptide-transporting ATPase, EC 3.6.3.23, 3.A.1.5.-
   H2O [cytosol] + ATP [cytosol] + Gly-Gln [extracellular space] -> ADP [cytosol] + Phosphate [cytosol] + H+ [cytosol] + Gly-Gln [cytosol]
   Genes: OE_RS09225 or (OE_RS09185 and OE_RS10320)

14. ATP phosphohydrolase (vitamin B12-importing), EC 3.6.3.33
   H2O [cytosol] + ATP [cytosol] + Vitamin B12r [extracellular space] -> ADP [cytosol] + Phosphate [cytosol] + H+ [cytosol] + Vitamin B12r [cytosol]
   Genes: OE_RS05335 and OE_RS05345 and OE_RS01240 and btuC

15. Mg2+-importing ATPase, EC 3.6.3.2, 7.2.2.m
   H2O [cytosol] + ATP [cytosol] + Mg [extracellular space] -> ADP [cytosol] + Phosphate [cytosol] + H+ [cytosol] + Mg [cytosol]

16. Inorganic phosphate transporter, EC 2.A.20.-.-
   Phosphate [cytosol] + H+ [cytosol] -> Phosphate [extracellular space] + H+ [extracellular space]
   Genes: OE_RS12460 and OE_RS02945 and OE_RS09000

17. Gly-Try ABC transporters, EC 3.A.1.5.-
   H2O [cytosol] + ATP [cytosol] + Gly-Tyr [extracellular space] -> ADP [cytosol] + Phosphate [cytosol] + H+ [cytosol] + Gly-Tyr [cytosol]
   Genes: OE_RS09225 or (OE_RS09185 and OE_RS10320)

18. Proton sodium antiport
   H+ [cytosol] + Na+ [extracellular space] <-> H+ [extracellular space] + Na+ [cytosol]
   Genes: OE_RS01685 or (arcD and OE_RS01685)

19. oligopeptide-transporting ATPase, EC 3.6.3.23, 3.A.1.5.-
   H2O [cytosol] + ATP [cytosol] + Ala-Leu [extracellular space] -> ADP [cytosol] + Phosphate [cytosol] + H+ [cytosol] + Ala-Leu [cytosol]
   Genes: OE_RS09225 or (OE_RS09185 and OE_RS10320)

20. oligopeptide-transporting ATPase, EC 3.6.3.23
   H2O [cytosol] + ATP [cytosol] + gly-asp-L [extracellular space] -> ADP [cytosol] + Phosphate [cytosol] + H+ [cytosol] + gly-asp-L [cytosol]
   Genes: OE_RS09225 or (OE_RS09185 and OE_RS10320)

21. Hypoxanthine ion-coupled transport
   H+ [extracellular space] + HYXN [extracellular space] <-> H+ [cytosol] + HYXN [cytosol]
   Genes: OE_RS08175

22. Dipeptide transport via ABC system (gly-pro-L), EC 3.A.1.5.-
   H2O [cytosol] + ATP [cytosol] + gly-pro-L [extracellular space] -> ADP [cytosol] + Phosphate [cytosol] + H+ [cytosol] + gly-pro-L [cytosol]
   Genes: OE_RS09225 or (OE_RS09185 and OE_RS10320)

23. cytochrome-c oxidase (H+/e- = 2), EC 1.9.3.1
   0.5 O2 [cytosol] + 6 H+ [cytosol] + 2 Cytochrome c2+ [cytosol] <-> H2O [cytosol] + 4 H+ [extracellular space] + 2 Cytochrome c3+ [cytosol]
   Genes: ctaD and coxB and OE_RS02595

24. Gly-Leu ABC transporters, EC 3.A.1.5.-
   H2O [cytosol] + ATP [cytosol] + Gly-Leu [extracellular space] -> ADP [cytosol] + Phosphate [cytosol] + H+ [cytosol] + Gly-Leu [cytosol]
   Genes: OE_RS09225 or (OE_RS09185 and OE_RS10320)

25. Biotin ABC transporter
   H2O [cytosol] + ATP [cytosol] + BIOT [extracellular space] -> ADP [cytosol] + Phosphate [cytosol] + H+ [cytosol] + BIOT [cytosol]
   Genes: OE_RS09045

26. O2 transport via diffusion
   O2 [extracellular space] <-> O2 [cytosol]

27. Vitamin ABC transport
   H2O [cytosol] + ATP [cytosol] + Vitamin B12 [extracellular space] -> ADP [cytosol] + Phosphate [cytosol] + H+ [cytosol] + Vitamin B12 [cytosol]
   Genes: btuC and OE_RS05335 and OE_RS05345 and OE_RS01240

28. Dipeptide transport via ABC system (gly-glu)
   H2O [cytosol] + ATP [cytosol] + gly-glu-L [extracellular space] -> ADP [cytosol] + Phosphate [cytosol] + H+ [cytosol] + gly-glu-L [cytosol]
   Genes: OE_RS09225 or (OE_RS09185 and OE_RS10320)

29. oligopeptide-transporting ATPase, EC 3.6.3.23, 3.A.1.5.-
   H2O [cytosol] + ATP [cytosol] + Ala-Gln [extracellular space] -> ADP [cytosol] + Phosphate [cytosol] + H+ [cytosol] + Ala-Gln [cytosol]
   Genes: OE_RS09225 or (OE_RS09185 and OE_RS10320)

30. Dipeptide transport via ABC system (met-ala), EC 3.A.1.5.-
   H2O [cytosol] + ATP [cytosol] + met-L-ala-L [extracellular space] -> ADP [cytosol] + Phosphate [cytosol] + H+ [cytosol] + met-L-ala-L [cytosol]
   Genes: OE_RS09225 or (OE_RS09185 and OE_RS10320)

31. Dipeptide transport via ABC system (gly-asn), EC 3.A.1.5.-
   H2O [cytosol] + ATP [cytosol] + gly-asn-L [extracellular space] -> ADP [cytosol] + Phosphate [cytosol] + H+ [cytosol] + gly-asn-L [cytosol]
   Genes: OE_RS09225 or (OE_RS09185 and OE_RS10320)

32. oligopeptide-transporting ATPase, EC 3.6.3.23, 3.A.1.5.-
   H2O [cytosol] + ATP [cytosol] + Ala-His [extracellular space] -> ADP [cytosol] + Phosphate [cytosol] + H+ [cytosol] + Ala-His [cytosol]
   Genes: OE_RS09225 or (OE_RS09185 and OE_RS10320)

33. CO2 transporter via diffusion
   CO2 [extracellular space] <-> CO2 [cytosol]

34. ammonium transport out via K+ antiport
   NH3 [extracellular space] + K+ [cytosol] -> NH3 [cytosol] + K+ [extracellular space]

35. cobalt transport in/out via permease (no H+)
   Co2+ [extracellular space] -> Co2+ [cytosol]

36. chlorideion transport out via diffusion
   Cl- [extracellular space] -> Cl- [cytosol]

37. Copper transport via ABC system
   H2O [cytosol] + ATP [cytosol] + Cu2+ [extracellular space] -> ADP [cytosol] + Phosphate [cytosol] + Cu2+ [cytosol] + H+ [cytosol]
   Genes: OE_RS08555 and OE_RS00630 and OE_RS02735

38. Copper-transporting ATPase, EC 3.6.3.-, 3.6.3.4, 3.A.3.-.-
   H2O [cytosol] + ATP [cytosol] + Cu2+ [cytosol] -> ADP [cytosol] + Phosphate [cytosol] + Cu2+ [extracellular space] + H+ [cytosol]
   Genes: OE_RS08555 and OE_RS00630 and OE_RS02735

Subsystem: Transport